One subsystem of EMBL GEMs Pseudoalteromonas shioyasakiensis JCM 18891, a genome-scale metabolic model of Pseudoalteromonas shioyasakiensis JCM 18891: 7 reactions and 9 genes.
The model file names no subsystems; reactions are grouped by the subsystem or pathway that their identifiers have in BiGG, VMH, KEGG or MetaCyc, so a group may be only a fragment of its pathway.

reaction | equation | compartment | EC | gene rule | PMID
Isocitrate lyase | Isocitrate => Glyoxylate + Succinate | cytosol | 4.1.3.1 | PASHI_RS09630 [WP_062565429_1] | -
Malate synthase | Acetyl-CoA + Glyoxylate + H2O => CoA + H+ + L-Malate | cytosol | 2.3.3.9 | PASHI_RS09635 [WP_062565430_1] | -
Malic enzyme (NAD) | L-Malate + NAD+ => CO2 + NADH + Pyruvate | cytosol | 1.1.1.39 | PASHI_RS13400 [WP_054552813_1] or PASHI_RS09175 [WP_062565377_1] | -
Inorganic diphosphatase | H2O + Diphosphate => H+ + 2 Phosphate | cytosol | 3.6.1.1 | surE [WP_062564837_1] or PASHI_RS17190 [WP_062566475_1] or ppx [WP_062566619_1] | -
Inorganic triphosphatase | H2O + Inorganic triphosphate => H+ + Phosphate + Diphosphate | cytosol | 3.6.1.25 | surE [WP_062564837_1] or ppx [WP_062566619_1] | -
Phosphoenolpyruvate carboxylase | CO2 + H2O + Phosphoenolpyruvate => H+ + Oxaloacetate + Phosphate | cytosol | 4.1.1.31 | ppc [WP_062565520_1] | -
Phosphoenolpyruvate carboxykinase | ATP + Oxaloacetate => ADP + CO2 + Phosphoenolpyruvate | cytosol | 4.1.1.49 | PASHI_RS01695 [WP_055199452_1] | -

Genes: PASHI_RS09630, PASHI_RS09635, PASHI_RS13400, PASHI_RS09175, surE, PASHI_RS17190, ppx, ppc, PASHI_RS01695

Subsystem: Anaplerotic Reactions